Organism: Halomonas ventosae. Proteins placed by automatic annotation (unreviewed entries).

Member: pyruvate, water dikinase (EC 2.7.9.2). Genes: BCL64_11639 (A0A2T0VES8), DFO68_103202 (A0A4R6HZ39)
  pyruvate + ATP + H2O = phosphoenolpyruvate + AMP + phosphate + 2 H(+) [RHEA:11364]
Member: glucose-6-phosphate isomerase (EC 5.3.1.9). Genes: pgi (BCL64_10324, A0A2T0VQ87), pgi (BCL64_103234, A0A2T0VQK0), pgi (DFO68_13412, A0A4R6GN38), pgi (DFO68_10753, A0A4R6HKG1)
  alpha-D-glucose 6-phosphate = beta-D-fructose 6-phosphate [RHEA:11816]
Member: triose-phosphate isomerase (EC 5.3.1.1). Genes: tpiA (BCL64_11837, A0A2T0VDE1), tpiA (DFO68_102220, A0A4R6I2K9)
  D-glyceraldehyde 3-phosphate = dihydroxyacetone phosphate [RHEA:18585]
Member: phosphoenolpyruvate carboxykinase (ATP) (EC 4.1.1.49). Genes: pckA (BCL64_103176, A0A2T0VQE2), pckA (DFO68_11725, A0A4R6H7H4)
  oxaloacetate + ATP = phosphoenolpyruvate + ADP + CO2 [RHEA:18617]

Pathway: gluconeogenesis (carbohydrate biosynthesis) in Halomonas ventosae.
